UMP biosynthesis via de novo pathway in Motilimonas pumila

Class: Pyrimidine metabolism. Proteins placed by automatic annotation (unreviewed entries).

Sub-pathway: (S)-dihydroorotate from bicarbonate
Step 1 of 3: carbamoyl-phosphate synthase (glutamine-hydrolyzing) (EC 6.3.5.5); glutaminase (EC 3.5.1.2). Genes: carA (D1Z90_01100, A0A418YK52)
  hydrogencarbonate + L-glutamine + 2 ATP + H2O = carbamoyl phosphate + L-glutamate + 2 ADP + phosphate + 2 H(+) [RHEA:18633]
  L-glutamine + H2O = L-glutamate + NH4(+) [RHEA:15889]
Step 1 of 3: carbamoyl-phosphate synthase (glutamine-hydrolyzing) (EC 6.3.5.5); carbamoyl-phosphate synthase (ammonia) (EC 6.3.4.16). Genes: carB (D1Z90_01095, A0A418YK62)
  hydrogencarbonate + L-glutamine + 2 ATP + H2O = carbamoyl phosphate + L-glutamate + 2 ADP + phosphate + 2 H(+) [RHEA:18633]
  hydrogencarbonate + NH4(+) + 2 ATP = carbamoyl phosphate + 2 ADP + phosphate + 2 H(+) [RHEA:18029]
Step 2 of 3: aspartate carbamoyltransferase (EC 2.1.3.2). Genes: pyrB (D1Z90_02740, A0A418YIS2)
  carbamoyl phosphate + L-aspartate = N-carbamoyl-L-aspartate + phosphate + H(+) [RHEA:20013]
Step 3 of 3: dihydroorotase (EC 3.5.2.3). Genes: pyrC (D1Z90_14650, A0A418YCC4)
  (S)-dihydroorotate + H2O = N-carbamoyl-L-aspartate + H(+) [RHEA:24296]

Sub-pathway: orotate from (S)-dihydroorotate (quinone route)
Step 1 of 1: dihydroorotate dehydrogenase (quinone) (EC 1.3.5.2). Genes: pyrD (D1Z90_15905, A0A418YBH4)
  (S)-dihydroorotate + a quinone = orotate + a quinol [RHEA:30187]

Sub-pathway: UMP from orotate
Step 1 of 2: orotate phosphoribosyltransferase (EC 2.4.2.10). Genes: pyrE (D1Z90_03740, A0A418YJD0)
  orotidine 5'-phosphate + diphosphate = orotate + 5-phospho-alpha-D-ribose 1-diphosphate [RHEA:10380]
Step 2 of 2: orotidine-5'-phosphate decarboxylase (EC 4.1.1.23). Genes: pyrF (D1Z90_07285, A0A418YG77)
  orotidine 5'-phosphate + H(+) = UMP + CO2 [RHEA:11596]

Not placed at a step:
Member: dihydroorotate oxidase (fumarate) (EC 1.3.98.1). Genes: D1Z90_15725 (A0A418YBW5)
  (S)-dihydroorotate + fumarate = orotate + succinate [RHEA:30059]
